A KEGG organism pathway
Organism: Shewanella aestuarii (Prokaryotes > Bacteria > other Gammaproteobacteria > Shewanella)
Projected from a reference pathway through KEGG orthologs, so not all of it need apply to this organism.

## Reactions
- D-Glucose 1-phosphate => dTDP-glucose. dTTP + D-Glucose 1-phosphate <=> Diphosphate + dTDP-glucose (R02328, EC 2.7.7.24). Catalysed by glucose-1-phosphate thymidylyltransferase: rfbA (HBH39_11725).
- dTDP-glucose => dTDP-4-oxo-6-deoxy-D-glucose. dTDP-glucose <=> dTDP-4-oxo-6-deoxy-D-glucose + H2O (R06513, EC 4.2.1.46). Catalysed by dTDP-glucose 4,6-dehydratase: rfbB (HBH39_11730), rfbB (HBH39_12080).

## Compounds on the reference map, across all species
D-Glucose 1-phosphate; dTDP-glucose; dTDP-4-amino-4,6-dideoxy-D-glucose; Acarbose; dTDP-4-oxo-6-deoxy-D-glucose; Validamycin A; 2-epi-5-epi-Valiolone; 2-epi-5-epi-Valiolone 7-phosphate; 5-epi-Valiolone 7-phosphate; 5-epi-Valiolone; 2-Keto-5-epi-valiolone; Valienone; Valienone 7-phosphate; Salbostatin; Cetoniacytone A; Validoxylamine A; alpha-D-Sedoheptulopyranose 7-phosphate; Acarbose 7IV-phosphate; 5-epi-Valiolol 7-phosphate; 1-epi-Valienol 7-phosphate; 1,7-Diphospho-1-epi-valienol; NDP-1-epi-valienol 7-phosphate; dTDP-acarviose-7-phosphate; 1-epi-Valienol 1-phosphate; NDP-1-epi-valienol; Salbostatin 6'-phosphate; Validamine 7-phosphate; Validone 7-phosphate; Validoxylamine A 7'-phosphate; 2-Amino-5-epi-valiolone; 2-Aminovalienone; Cetoniacytone B; Validamycin B; Valienol 1-phosphate; GDP-valienol; Valienol 7-phosphate

This pathway is Acarbose and validamycin biosynthesis - Shewanella aestuarii.
KEGG pathway saes00525
Class: Metabolism > Biosynthesis of other secondary metabolites

## Related pathways
- Pentose phosphate pathway; Amino sugar and nucleotide sugar metabolism
